Peptide metabolism in Bacteroides salyersiae CL02T12C01
Subsystem of AGORA2 Bacteroides salyersiae CL02T12C01, a genome-scale metabolic model of Bacteroides salyersiae CL02T12C01, version 2.01. It holds 19 reactions and 5 genes.

1. alpha-amino acid:NAD+ oxidoreductase (deaminating) (AAAOR)
   alpha-Amino acid + H2O + NAD+ <=> 2-Oxocarboxylate + NADH + Ammonium  (cytosol)
   Genes: WP_007482409.1

2. Hydrolysis of L-alanyl-L-aspartate (ALAASP1c), EC 3.4.11.23
   L-alanyl-L-aspartate + H2O <=> L-alanine + L-aspartate  (cytosol)
   Genes: (HMPREF1071_RS15840 or HMPREF1071_RS10750) or (HMPREF1071_RS03345 or HMPREF1071_RS17605)

3. Hydrolysis of L-alanyl-L-glutamine (ALAGLN1c), EC 3.4.11.23
   L-alanyl-L-glutamine + H2O <=> L-alanine + L-glutamine  (cytosol)
   Genes: (HMPREF1071_RS10750 or HMPREF1071_RS15840) or (HMPREF1071_RS03345 or HMPREF1071_RS17605)

4. Hydrolysis of L-alanyl-L-glutamate (ALAGLU1c), EC 3.4.11.23
   L-alanyl-L-glutamate + H2O <=> L-alanine + L-glutamate  (cytosol)
   Genes: (HMPREF1071_RS10750 or HMPREF1071_RS15840) or (HMPREF1071_RS17605 or HMPREF1071_RS03345)

5. Hydrolysis of L-alanylglycine (ALAGLY1c), EC 3.4.11.23
   L-alanylglycine + H2O <=> L-alanine + Glycine  (cytosol)
   Genes: (HMPREF1071_RS10750 or HMPREF1071_RS15840) or (HMPREF1071_RS03345 or HMPREF1071_RS17605)

6. Hydrolysis of L-alanyl-L-histidine (ALAHIS1c), EC 3.4.11.23
   L-alanyl-L-histidine + H2O <=> L-alanine + L-histidine  (cytosol)
   Genes: (HMPREF1071_RS10750 or HMPREF1071_RS15840) or (HMPREF1071_RS03345 or HMPREF1071_RS17605)

7. Hydrolysis of L-alanyl-L-leucine (ALALEU1c), EC 3.4.11.23
   L-alanyl-L-leucine + H2O <=> L-alanine + L-leucine  (cytosol)
   Genes: (HMPREF1071_RS15840 or HMPREF1071_RS10750) or (HMPREF1071_RS17605 or HMPREF1071_RS03345)

8. Hydrolysis of L-alanyl-L-threonine (ALATHR1c), EC 3.4.11.23
   L-alanyl-L-threonine + H2O <=> L-alanine + L-threonine  (cytosol)
   Genes: (HMPREF1071_RS10750 or HMPREF1071_RS15840) or (HMPREF1071_RS17605 or HMPREF1071_RS03345)

9. Hydrolysis of L-methionyl-L-alanine (METALA1c), EC 3.4.11.23
   H2O + L-methionyl-L-alanine <=> L-alanine + L-methionine  (cytosol)
   Genes: (HMPREF1071_RS15840 or HMPREF1071_RS10750) or (HMPREF1071_RS03345 or HMPREF1071_RS17605)

10. Hydrolysis of Glycyl-L-methionine (GLYMET1c), EC 3.4.11.23
   Glycyl-L-methionine + H2O <=> Glycine + L-methionine  (cytosol)
   Genes: (HMPREF1071_RS15840 or HMPREF1071_RS10750) or (HMPREF1071_RS03345 or HMPREF1071_RS17605)

11. Hydrolysis of Glycyl-L-asparagine (GLYASN1c), EC 3.4.11.23
   Glycyl-L-asparagine + H2O <=> L-asparagine + Glycine  (cytosol)
   Genes: (HMPREF1071_RS10750 or HMPREF1071_RS15840) or (HMPREF1071_RS03345 or HMPREF1071_RS17605)

12. Hydrolysis of Glycyl-L-aspartate (GLYASP1c), EC 3.4.11.23
   Glycyl-L-aspartate + H2O <=> L-aspartate + Glycine  (cytosol)
   Genes: (HMPREF1071_RS15840 or HMPREF1071_RS10750) or (HMPREF1071_RS17605 or HMPREF1071_RS03345)

13. Hydrolysis of Glycyl-L-glutamine (GLYGLN1c), EC 3.4.11.23
   Glycyl-L-glutamine + H2O <=> L-glutamine + Glycine  (cytosol)
   Genes: (HMPREF1071_RS15840 or HMPREF1071_RS10750) or (HMPREF1071_RS03345 or HMPREF1071_RS17605)

14. Hydrolysis of Glycyl-L-glutamate (GLYGLU1c), EC 3.4.11.23
   Glycyl-L-glutamate + H2O <=> L-glutamate + Glycine  (cytosol)
   Genes: (HMPREF1071_RS10750 or HMPREF1071_RS15840) or (HMPREF1071_RS03345 or HMPREF1071_RS17605)

15. Hydrolysis of Glycylleucine (GLYLEUHYDROc), EC 3.4.11.2
   Glycylleucine + H2O <=> Glycine + L-leucine  (cytosol)
   Genes: (HMPREF1071_RS10750 or HMPREF1071_RS15840) or (HMPREF1071_RS17605 or HMPREF1071_RS03345)

16. Hydrolysis of Glycylphenylalanine (GLYPHEHYc), EC 3.4.11.2
   Glycylphenylalanine + H2O <=> Glycine + L-phenylalanine  (cytosol)
   Genes: (HMPREF1071_RS15840 or HMPREF1071_RS10750) or (HMPREF1071_RS17605 or HMPREF1071_RS03345)

17. Hydrolysis of Prolylglycine (GLYPROPRO1c), EC 3.4.13.18
   Glycylproline + H2O <=> Glycine + L-proline  (cytosol)
   Genes: (HMPREF1071_RS10750 or HMPREF1071_RS15840) or (HMPREF1071_RS03345 or HMPREF1071_RS17605)

18. Hydrolysis of Glycyl-L-tyrosine (GLYTYR1c), EC 3.4.11.23
   Glycyl-L-tyrosine + H2O <=> Glycine + L-tyrosine  (cytosol)
   Genes: (HMPREF1071_RS10750 or HMPREF1071_RS15840) or (HMPREF1071_RS17605 or HMPREF1071_RS03345)

19. Gly-Cys aminopeptidase (AMPTASEGC)
   Gly-Cys + H2O => L-cysteine + Glycine  (cytosol)
   Genes: (HMPREF1071_RS10750 or HMPREF1071_RS15840) or (HMPREF1071_RS03345 or HMPREF1071_RS17605)